# Sulfur relay system - Polyergus mexicanus
KEGG pathway pmec04122
Organism: Polyergus mexicanus (Eukaryotes > Animals > Insects > Hymenoptera)
Genes are placed on KEGG's reference pathway by orthology. The organism may not use every step.
Class: Genetic Information Processing > Folding, sorting and degradation

Interactions and regulation (reference wiring, genes placed by orthology)
* Key: -> activation, -| inhibition, => induced expression, =| repressed expression, --- binding, -+- dissociation, ..> indirect effect, -/- lost interaction, ... state change.
* Ctu1 -> Ctu2
* Nfs1 -> Uba4
* Urm1 -> Uba4
* 138937121 [MOCS2B] --- Uba4

Genes
* Nfs1 (138932615): (RefSeq) cysteine desulfurase [K04487; EC 2.8.1.7]
* Urm1 (138939966): (RefSeq) ubiquitin-related modifier 1 [K12161]
* Uba4 (138932365): (RefSeq) adenylyltransferase and sulfurtransferase MOCS3 isoform X1 [K11996; EC 2.7.7.80, 2.8.1.11]
* Ctu1 (138944500): (RefSeq) cytoplasmic tRNA 2-thiolation protein 1 [K14168; EC 2.7.7.-]
* Ctu2 (138940983): (RefSeq) cytoplasmic tRNA 2-thiolation protein 2-A [K14169]
* 138937121: molybdopterin synthase catalytic subunit-like isoform X1 [K03635; EC 2.8.1.12]
